Organism: Macaca mulatta

Ligands in cell-cell communication lists:
ZG16B: listed by ConnectomeDB2025; inferred from the human pair; PMID 20802527

Receptor: TLR5